ecModel_batch_improved (Yeast-Species-GEMs, ec_Schizosaccharomyces_pombe_GEM): Various types of N-glycan biosynthesis
Organism: Schizosaccharomyces pombe
6 reactions and 5 genes.

1. alpha 1,2-mannosyltransferase (arm) (arm_r_0192)
   beta-D-mannosyldiacetylchitobiosyldiphosphodolichol + GDP-alpha-D-mannose => pmet_r_0192  (Golgi)
   Genes: OMH4_SCHPO or OMH3_SCHPO or OMH5_SCHPO or OMH1_SCHPO

2. alpha 1,2-mannosyltransferase (No1) (r_0192No1)
   pmet_r_0192 [Golgi] + 5.848e-07 prot_O94565 [cytoplasm] => alpha-D-mannosyl-beta-D-mannosyldiacetylchitobiosyldiphosphodolichol [Golgi] + GDP [Golgi] + H+ [Golgi]
   Genes: OMH4_SCHPO

3. alpha 1,2-mannosyltransferase (No2) (r_0192No2)
   pmet_r_0192 [Golgi] + 5.848e-07 prot_O74546 [cytoplasm] => alpha-D-mannosyl-beta-D-mannosyldiacetylchitobiosyldiphosphodolichol [Golgi] + GDP [Golgi] + H+ [Golgi]
   Genes: OMH3_SCHPO

4. alpha 1,2-mannosyltransferase (No3) (r_0192No3)
   pmet_r_0192 [Golgi] + 5.848e-07 prot_Q96WW1 [cytoplasm] => alpha-D-mannosyl-beta-D-mannosyldiacetylchitobiosyldiphosphodolichol [Golgi] + GDP [Golgi] + H+ [Golgi]
   Genes: OMH5_SCHPO

5. alpha 1,2-mannosyltransferase (No4) (r_0192No4)
   pmet_r_0192 [Golgi] + 5.848e-07 prot_O60160 [cytoplasm] => alpha-D-mannosyl-beta-D-mannosyldiacetylchitobiosyldiphosphodolichol [Golgi] + GDP [Golgi] + H+ [Golgi]
   Genes: OMH1_SCHPO

6. beta-1,4 mannosyltransferase (No1) (r_0228No1)
   GDP-alpha-D-mannose + N,N'-diacetylchitobiosyldiphosphodolichol + 5.848e-07 prot_O13933 => beta-D-mannosyldiacetylchitobiosyldiphosphodolichol + GDP  (cytoplasm)
   Genes: ALG1_SCHPO

Genes: OMH4_SCHPO, OMH3_SCHPO, OMH5_SCHPO, OMH1_SCHPO, ALG1_SCHPO